DTDP-L-rhamnose biosynthesis in Aliiroseovarius sediminilitoris

Class: Carbohydrate biosynthesis. Proteins placed by automatic annotation (unreviewed entries).

Member: dTDP-4-dehydrorhamnose 3,5-epimerase (EC 5.1.3.13). Genes: SAMN05444851_0124 (A0A1I0MKV7), SAMN05444851_3264 (A0A1I0R977)
  dTDP-4-dehydro-6-deoxy-alpha-D-glucose = dTDP-4-dehydro-beta-L-rhamnose [RHEA:16969]
Member: dTDP-4-dehydrorhamnose reductase (EC 1.1.1.133). Genes: SAMN05444851_0115 (A0A1I0MML0)
  dTDP-beta-L-rhamnose + NADP(+) = dTDP-4-dehydro-beta-L-rhamnose + NADPH + H(+) [RHEA:21796]
